# cell wall > cell wall proteins > AGPs

Organism: Eucalyptus grandis
Source: MapMan bin assignment (MapMan 3, Phytozome 201)

cell wall > cell wall proteins > AGPs > AGP (11):
- LOC104421673 (fasciclin-like arabinogalactan protein 12)
- LOC104424201 (fasciclin-like arabinogalactan protein 14)
- LOC104424682 (fasciclin-like arabinogalactan protein 7)
- LOC104432862 (fasciclin-like arabinogalactan protein 12)
- LOC104434897 (fasciclin-like arabinogalactan protein 7)
- LOC104435678 (fasciclin-like arabinogalactan protein 11)
- LOC104437243 (fasciclin-like arabinogalactan protein 3)
- LOC104441055 (fasciclin-like arabinogalactan protein 13)
- LOC104449125 (fasciclin-like arabinogalactan protein 1)
- LOC104450418 (fasciclin-like arabinogalactan protein 1)
- LOC104456598 (fasciclin-like arabinogalactan protein 2)

Identifier: 10.5.1
Parent bin: cell wall > cell wall proteins
Child terms with annotated genes: cell wall > cell wall proteins > AGPs > AGP (11)
